MapMan bin: RNA processing > mRNA silencing > miRNA pathway > miRNA biogenesis > pri-miRNA-DCL1 association factor (DAWDLE)
Species: Lotus japonicus
Database: MapMan bin assignment (MapMan store resource 543)
Identifier: 16.5.2.1.5
Parent bin: RNA processing > mRNA silencing > miRNA pathway > miRNA biogenesis

Genes assigned to this bin (1):
- lotjagi6g1v0162900
